Organism: Setaria viridis
Source: MapMan bin assignment (PLAZA 5.0)

Genes assigned to this bin (1):
- LOC117852830 (protein KINASE OF THE OUTER CHLOROPLAST MEMBRANE 1)

MapMan bin: Protein translocation > chloroplast > outer envelope TOC translocation system > regulatory kinase (KOG1)
Identifier: 23.1.2.6
Parent bin: Protein translocation > chloroplast > outer envelope TOC translocation system
